Acetoanaerobium sticklandii DSM 519
===================================

Carbohydrate-active enzymes of this genome, by CAZy family (locus or protein name [GenBank protein]).
Taxonomy ID: 499177
Lineage: cellular organisms; Bacteria; Bacillati; Bacillota; Clostridia; Peptostreptococcales; Filifactoraceae; Acetoanaerobium; Acetoanaerobium sticklandii
Glycoside Hydrolases (GH) in 12 proteins; GlycosylTransferases (GT) in 17 proteins; Carbohydrate Esterases (CE) in 1 proteins; Carbohydrate-Binding Modules (CBM) in 3 proteins

GH13
  CLOST_0052 (AmyA) [CBH20182.1]
  CLOST_0174 [CBH20304.1]
  CLOST_0971 [CBH21094.1]
GH23
  CLOST_1405 [CBH21525.1]
  CLOST_0210 [CBH20340.1]
GH26
  CLOST_0902 [CBH21027.1]
GH73
  CLOST_0178 [CBH20308.1]
  CLOST_1504 [CBH21624.1]
  CLOST_2367 [CBH22484.1]
GH77
  CLOST_1215 (MalQ) [CBH21335.1]
GH171
  CLOST_0211 (YbbC) [CBH20341.1]
GT2
  CLOST_0444 [CBH20574.1]
  CLOST_1337 [CBH21457.1]
  CLOST_1431 [CBH21551.1]
  CLOST_2344 [CBH22461.1]
GT4
  CLOST_0167 [CBH20297.1]
  CLOST_1065 [CBH21187.1]
GT5
  CLOST_0969 (GlgA) [CBH21092.1]
GT26
  CLOST_2106 [CBH22226.1]
GT28
  CLOST_1895 (MurG) [CBH22015.1]
  CLOST_2388 [CBH22505.1]
  CLOST_0597 [CBH20723.1]
GT35
  CLOST_0970 (GlgP) [CBH21093.1]
  CLOST_1217 (MalP) [CBH21337.1]
GT51
  CLOST_1328 [CBH21448.1]
GT119
  CLOST_1896 (FtsW) [CBH22016.1]
  CLOST_1387 (MrdB) [CBH21507.1]
GTnc
  CLOST_2343 [CBH22460.1]
CE4
  CLOST_2460 [CBH22575.1]
CBM32
  CLOST_2452 [CBH22567.1]
CBM48+GH13
  CLOST_1027 [CBH21150.1]
CBM50
  CLOST_1516 [CBH21636.1]